Pathway: Biosynthesis of various plant secondary metabolites - Hypericibacter adhaerens
KEGG pathway hadh00999
Organism: Hypericibacter adhaerens (Prokaryotes > Bacteria > Alphaproteobacteria > Hypericibacter)
Projected from a reference pathway through KEGG orthologs, so not all of it need apply to this organism.
Class: Metabolism > Biosynthesis of other secondary metabolites

## Reactions
* L-Methionine => S-Adenosyl-L-methionine. Orthophosphate + Diphosphate + S-Adenosyl-L-methionine <=> ATP + L-Methionine + H2O (R00177, EC 2.5.1.6). Catalysed by S-adenosylmethionine synthetase: metK2 (FRZ61_52480).
* 3-Dehydroshikimate => 3,5-Dehydroshikimate. 3-Dehydroshikimate + NADP+ <=> 3,5-Dehydroshikimate + NADPH + H+ (R12885, EC 1.1.1.25). Catalysed by shikimate dehydrogenase: aroE (FRZ61_50420).
